Phosphatidylglycerol biosynthesis in Legionella erythra

Class: Phospholipid metabolism. Proteins placed by automatic annotation (unreviewed entries).

Sub-pathway: phosphatidylglycerol from CDP-diacylglycerol
Step 2 of 2: phosphatidylglycerophosphatase (EC 3.1.3.27). Genes: pgpA (Lery_0099, A0A0W0TX69)
  a 1,2-diacyl-sn-glycero-3-phospho-(1'-sn-glycero-3'-phosphate) + H2O = a 1,2-diacyl-sn-glycero-3-phospho-(1'-sn-glycerol) + phosphate [RHEA:33751]
